Shigella flexneri SWHIN_107
===========================

Carbohydrate-active enzymes of this genome, by CAZy family (locus or protein name [GenBank protein]).
Taxonomy ID: 623
Lineage: cellular organisms; Bacteria; Pseudomonadati; Pseudomonadota; Gammaproteobacteria; Enterobacterales; Enterobacteriaceae; Shigella
Glycoside Hydrolases (GH) in 56 proteins; GlycosylTransferases (GT) in 38 proteins; Carbohydrate Esterases (CE) in 4 proteins; Carbohydrate-Binding Modules (CBM) in 11 proteins

GH1 (4): HUZ84_23045 (BglB) [ULK73432.1]; HUZ84_11170 [ULK71273.1]; HUZ84_04145 (BglA) [ULK69997.1]; HUZ84_05255 (AscB) [ULK70203.1]
GH2 (3): HUZ84_17465 (LacZ) [ULK72428.1]; HUZ84_03175 (EbgA) [ULK69815.1]; HUZ84_10655 (UidA) [ULK71181.1]
GH3 (2): HUZ84_07925 (BglX) [ULK70694.1]; HUZ84_13205 (NagZ) [ULK71644.1]
GH4 (2): HUZ84_10050 (CelF) [ULK71070.1]; HUZ84_21035 (MelA) [ULK73072.1]
GH8 (1): HUZ84_00880 (BcsZ) [ULK69380.1]
GH13 (5): HUZ84_09000 (AmyA) [ULK70871.1]; HUZ84_12225 (YcjM) [ULK71464.1]; HUZ84_00655 (MalS) [ULK69338.1]; HUZ84_05540 [ULK70254.1]; HUZ84_20425 (TreC) [ULK72959.1]
GH23 (4): HUZ84_19500 (SltY) [ULK72794.1]; HUZ84_12865 (EmtA) [ULK71579.1]; HUZ84_03785 (MltC) [ULK73469.1]; HUZ84_05890 (MltF) [ULK70311.1]
GH23+CBM50+CBM50 (1): HUZ84_18220 (MltD) [ULK72571.1]
GH24 (2): HUZ84_16420 (RrrD) [ULK72231.1]; HUZ84_10985 [ULK71240.1]
GH25 (1): HUZ84_08075 [ULK70722.1]
GH31 (2): HUZ84_00245 (YicI) [ULK69256.1]; HUZ84_14830 [ULK71946.1]
GH32 (1): HUZ84_06865 [ULK70491.1]
GH37 (2): HUZ84_12845 (TreA) [ULK71576.1]; HUZ84_00940 (TreF) [ULK69392.1]
GH38 (2): HUZ84_15295 (MngB) [ULK72027.1]; HUZ84_09365 [ULK70937.1]
GH63 (1): HUZ84_03155 (YgjK) [ULK69811.1]
GH65 (1): HUZ84_12190 (YcjT) [ULK71457.1]
GH73 (2): HUZ84_00660 [ULK69339.1]; HUZ84_13330 (FlgJ) [ULK71669.1]
GH77 (1): HUZ84_01475 (MalQ) [ULK69493.1]
GH102 (1): HUZ84_04760 (MltA) [ULK70107.1]
GH103 (1): HUZ84_05330 (MltB) [ULK70217.1]
GH104 (2): HUZ84_14310 [ULK71847.1]; HUZ84_17945 [ULK72519.1]
GH186 (2): HUZ84_13490 (MdoG) [ULK73548.1]; HUZ84_11820 (OpgD) [ULK71385.1]
GHnc (8): HUZ84_04420 [ULK70046.1]; HUZ84_25165 [ULK73985.1]; HUZ84_20100 [ULK72905.1]; HUZ84_23950 [ULK73747.1]; HUZ84_24530 [ULK73858.1]; HUZ84_24860 [ULK73924.1]; HUZ84_24780 [ULK73910.1]; HUZ84_13255 (YceG) [ULK71654.1]
GT1 (1): HUZ84_23235 (IroB) [ULK73634.1]
GT2 (8): HUZ84_08300 (WcaE) [ULK70763.1]; HUZ84_07330 (ArnC) [ULK70582.1]; HUZ84_08280 (WcaA) [ULK70759.1]; HUZ84_17385 [ULK72414.1]; HUZ84_00870 (BcsA) [ULK69378.1]; HUZ84_00435 (WaaH) [ULK69294.1]; HUZ84_08410 [ULK70783.1]; HUZ84_13485 (MdoH) [ULK71699.1]
GT4 (5): HUZ84_08325 (WcaI) [ULK70768.1]; HUZ84_08415 [ULK70784.1]; HUZ84_08355 (WcaL) [ULK70773.1]; HUZ84_00370 [ULK69281.1]; HUZ84_00395 [ULK69286.1]
GT5 (1): HUZ84_01400 (GlgA) [ULK69478.1]
GT8 (2): HUZ84_00390 [ULK69285.1]; HUZ84_00380 (WaaO) [ULK69283.1]
GT9 (3): HUZ84_00365 (RfaQ) [ULK69280.1]; HUZ84_00405 (RfaC) [ULK69288.1]; HUZ84_00410 (RfaF) [ULK69289.1]
GT19 (1): HUZ84_18545 (LpxB) [ULK72617.1]
GT20 (1): HUZ84_09160 (OtsA) [ULK70898.1]
GT26 (1): HUZ84_22665 (RffM) [ULK73364.1]
GT28 (1): HUZ84_19005 (MurG) [ULK72703.1]
GT30 (1): HUZ84_00360 (WaaA) [ULK69279.1]
GT35 (2): HUZ84_01470 (MalP) [ULK69492.1]; HUZ84_01405 (GlgP) [ULK69479.1]
GT51 (4): HUZ84_18710 (MrcB) [ULK72647.1]; HUZ84_01585 (MrcA) [ULK69515.1]; HUZ84_02495 (MtgA) [ULK69686.1]; HUZ84_06085 (PbpC) [ULK70350.1]
GT56 (1): HUZ84_22675 (RffT) [ULK73366.1]
GT83 (1): HUZ84_07315 (ArnT) [ULK70579.1]
GT119 (2): HUZ84_15825 (MrdB) [ULK72117.1]; HUZ84_19010 (FtsW) [ULK72704.1]
GT120 (1): HUZ84_22670 (WzyE) [ULK73365.1]
GT121 (1): HUZ84_00400 (RfaL) [ULK69287.1]
GTnc (1): HUZ84_08290 (WcaC) [ULK70761.1]
CE8 (1): HUZ84_15080 [ULK71995.1]
CE9 (2): HUZ84_02865 (NagA) [ULK69756.1]; HUZ84_15630 (NagA) [ULK72086.1]
CE11 (1): HUZ84_18975 (LpxC) [ULK72697.1]
CBM5+CBM5+CBM5+CBM5+CBM5+GH18 (1): HUZ84_01875 (ChiA) [ULK69572.1]
CBM34+GH13 (2): HUZ84_09415 [ULK70946.1]; HUZ84_17205 (MalZ) [ULK72380.1]
CBM48+GH13 (2): HUZ84_01385 (GlgB) [ULK69475.1]; HUZ84_01390 (GlgX) [ULK69476.1]
CBM50 (4): HUZ84_05120 (NlpD) [ULK70176.1]; HUZ84_04330 [ULK70033.1]; HUZ84_09355 (MepM) [ULK70935.1]; HUZ84_05505 (KbP) [ULK70247.1]
CBM69 (1): HUZ84_09385 [ULK70941.1]